Cofactor and Prosthetic Group Biosynthesis in Sulfurihydrogenibium azorense Az Fu1
Subsystem of EMBL GEMs Sulfurihydrogenibium azorense Az Fu1, a genome-scale metabolic model of Sulfurihydrogenibium azorense Az Fu1. It holds 111 reactions and 86 genes.
The model file names no subsystems; reactions are grouped by the subsystem or pathway that their identifiers have in BiGG, VMH, KEGG or MetaCyc, so a group may be only a fragment of its pathway.

1. 4-amino-4-deoxychorismate synthase (ADCS), EC 2.6.1.85
   Chorismate + L-Glutamine => 4-amino-4-deoxychorismate + L-Glutamate  (cytosol)
   Genes: WP_012673932.1 and WP_012674117.1

2. 4-aminobenzoate synthase (ADCL), EC 4.1.3.38
   4-amino-4-deoxychorismate => 4-Aminobenzoate + H+ + Pyruvate  (cytosol)
   Genes: WP_012673797.1 or WP_012674308.1

3. Dihydropteroate synthase (DHPS2), EC 2.5.1.15
   4-Aminobenzoate + 6-hydroxymethyl-dihydropterin pyrophosphate => Dihydropteroate + Diphosphate  (cytosol)

4. Dihydrofolate synthase (DHFS), EC 6.3.2.17
   ATP + Dihydropteroate + L-Glutamate => ADP + 7,8-Dihydrofolate + H+ + Phosphate  (cytosol)
   Genes: WP_012673542.1

5. Dihydrofolate reductase (DHFR), EC 1.5.1.3
   7,8-Dihydrofolate + H+ + NADPH <=> NADP+ + 5,6,7,8-Tetrahydrofolate  (cytosol)

6. 1-deoxy-D-xylulose 5-phosphate synthase (DXPS), EC 2.2.1.7
   Glyceraldehyde 3-phosphate + H+ + Pyruvate => CO2 + 1-deoxy-D-xylulose 5-phosphate  (cytosol)
   Genes: WP_012673428.1

7. 1-deoxy-D-xylulose reductoisomerase (DXPRIi), EC 1.1.1.267
   1-deoxy-D-xylulose 5-phosphate + H+ + NADPH => 2-C-methyl-D-erythritol 4-phosphate + NADP+  (cytosol)
   Genes: WP_012673775.1

8. 2-C-methyl-D-erythritol 4-phosphate cytidylyltransferase (MEPCT), EC 2.7.7.60
   2-C-methyl-D-erythritol 4-phosphate + CTP + H+ => 4-(cytidine 5'-diphospho)-2-C-methyl-D-erythritol + Diphosphate  (cytosol)
   Genes: WP_012674607.1

9. 4-(cytidine 5'-diphospho)-2-C-methyl-D-erythritol kinase (CDPMEK), EC 2.7.1.148
   4-(cytidine 5'-diphospho)-2-C-methyl-D-erythritol + ATP => 2-phospho-4-(cytidine 5'-diphospho)-2-C-methyl-D-erythritol + ADP + H+  (cytosol)
   Genes: WP_012673829.1

10. 2-C-methyl-D-erythritol 2,4-cyclodiphosphate synthase (MECDPS), EC 4.6.1.12
   2-phospho-4-(cytidine 5'-diphospho)-2-C-methyl-D-erythritol => 2-C-methyl-D-erythritol 2,4-cyclodiphosphate + CMP  (cytosol)

11. 2C-methyl-D-erythritol 2,4 cyclodiphosphate dehydratase (MECDPDH2)
   2-C-methyl-D-erythritol 2,4-cyclodiphosphate + NADH => 1-hydroxy-2-methyl-2-(E)-butenyl 4-diphosphate + H2O + NAD+  (cytosol)
   Genes: WP_012674455.1

12. 1-hydroxy-2-methyl-2-(E)-butenyl 4-diphosphate reductase (dmpp) (DMPPS), EC 1.17.1.2
   H+ + 1-hydroxy-2-methyl-2-(E)-butenyl 4-diphosphate + NADH => Dimethylallyl diphosphate + H2O + NAD+  (cytosol)
   Genes: WP_012673687.1 or WP_012675034.1

13. Dimethylallyltranstransferase (DMATT), EC 2.5.1.1
   Dimethylallyl diphosphate + Isopentenyl diphosphate => Geranyl diphosphate + Diphosphate  (cytosol)
   Genes: WP_012673445.1 or WP_012674798.1

14. Geranyltranstransferase (GRTT), EC 2.5.1.10
   Geranyl diphosphate + Isopentenyl diphosphate => Farnesyl diphosphate + Diphosphate  (cytosol)
   Genes: WP_012673445.1 or WP_012674798.1

15. Octaprenyl pyrophosphate synthase (OCTDPS), EC 2.5.1.90
   Farnesyl diphosphate + 5 Isopentenyl diphosphate => All-trans-Octaprenyl diphosphate + 5 Diphosphate  (cytosol)
   Genes: WP_012674798.1

16. 1,4-dihydroxy-2-naphthoate octaprenyltransferase (DHNAOT4), EC 2.5.1.74
   1,4-Dihydroxy-2-naphthoate + H+ + All-trans-Octaprenyl diphosphate => 2-Demethylmenaquinol 8 + CO2 + Diphosphate  (cytosol)
   Genes: WP_012674055.1 and WP_012675124.1

17. S-adenosylmethione:2-demthylmenaquinole methyltransferase (menaquinone 8) (AMMQLT8), EC 2.1.1.163
   2-Demethylmenaquinol 8 + S-Adenosyl-L-methionine => S-Adenosyl-L-homocysteine + H+ + Menaquinol 8  (cytosol)
   Genes: WP_012673887.1

18. Hydroxybenzoate octaprenyltransferase (HBZOPT), EC 2.5.1.39
   4-Hydroxybenzoate + All-trans-Octaprenyl diphosphate => 3-Octaprenyl-4-hydroxybenzoate + Diphosphate  (cytosol)

19. Octaprenyl-hydroxybenzoate decarboxylase (OPHBDC), EC 4.1.1.98
   3-Octaprenyl-4-hydroxybenzoate + H+ => 2-Octaprenylphenol + CO2  (cytosol)
   Genes: WP_012673523.1 or WP_012675124.1 or (WP_012673523.1 and WP_012675124.1)

20. 2-Octaprenylphenol hydroxylase (OPHHX)
   2-Octaprenylphenol + 0.5 O2 => 2-Octaprenyl-6-hydroxyphenol  (cytosol)
   Genes: WP_012674584.1

21. Undecaprenyl diphosphate synthase (UDCPDPS), EC 2.5.1, 2.5.1.31, 2.5.1.
   Farnesyl diphosphate + 8 Isopentenyl diphosphate => 8 Diphosphate + Undecaprenyl diphosphate  (cytosol)
   Genes: WP_012674860.1

22. 1-hydroxy-2-methyl-2-(E)-butenyl 4-diphosphate reductase (ipdp) (IPDPS), EC 1.17.1.2
   H+ + 1-hydroxy-2-methyl-2-(E)-butenyl 4-diphosphate + NADH => H2O + Isopentenyl diphosphate + NAD+  (cytosol)
   Genes: WP_012673687.1 or WP_012675034.1

23. Pyridoxine 5'-phosphate synthase (PDX5PS)
   1-deoxy-D-xylulose 5-phosphate + NAD+ + O-Phospho-4-hydroxy-L-threonine => CO2 + H+ + 2 H2O + NADH + Pyridoxine 5'-phosphate + Phosphate  (cytosol)
   Genes: WP_012674765.1 or (WP_012673970.1 and WP_012674765.1)

24. Pyridoxine 5'-phosphate oxidase (anaerboic (PDX5PO2)
   NAD+ + Pyridoxine 5'-phosphate => H+ + NADH + Pyridoxal 5'-phosphate  (cytosol)

25. D-alanine transaminase (ALATA_D2)
   D-Alanine + Pyridoxal 5'-phosphate => Pyridoxamine 5'-phosphate + Pyruvate  (cytosol)
   Genes: WP_012674099.1

26. Pyridoxamine 5'-phosphate oxidase (PYAM5PO), EC 1.4.3.5
   H2O + O2 + Pyridoxamine 5'-phosphate => Hydrogen peroxide + Ammonium + Pyridoxal 5'-phosphate  (cytosol)

27. Alanine transaminase (ALATA_L2)
   L-Alanine + Pyridoxal 5'-phosphate => Pyridoxamine 5'-phosphate + Pyruvate  (cytosol)
   Genes: WP_012674099.1

28. Thiazole phosphate synthesis (THZPSN)
   ATP + L-Cysteine + 1-deoxy-D-xylulose 5-phosphate + L-Tyrosine => 4-Methyl-5-(2-phosphoethyl)-thiazole + L-Alanine + AMP + CO2 + H+ + H2O + Diphosphate + 4-Hydroxy-benzyl alcohol  (cytosol)
   Genes: WP_012673777.1

29. Thiamine-phosphate diphosphorylase (TMPPP), EC 2.5.1.3
   2-Methyl-4-amino-5-hydroxymethylpyrimidine diphosphate + 4-Methyl-5-(2-phosphoethyl)-thiazole + H+ => Diphosphate + Thiamin monophosphate  (cytosol)
   Genes: WP_012674032.1 or WP_012674241.1 or WP_041675753.1

30. Thiamine-phosphate kinase (TMPK), EC 2.7.4.16
   ATP + Thiamin monophosphate => ADP + Thiamine diphosphate  (cytosol)
   Genes: WP_012674086.1

31. Acidphosphatase (THMDP), EC 3.1.3.2
   2 H2O + Thiamine diphosphate => H+ + 2 Phosphate + Thiamin  (cytosol)

32. Thiazole phosphate synthesis (THZPSN3)
   ATP + Dehydroglycine + 1-deoxy-D-xylulose 5-phosphate + H+ + IscS with bound sulfur + NADPH => 4-Methyl-5-(2-phosphoethyl)-thiazole + AMP + CO2 + 2 H2O + IscS sulfur acceptor protein + NADP+ + Diphosphate  (cytosol)
   Genes: WP_012673790.1 and WP_012674128.1 and WP_012675055.1 and WP_041675753.1

33. ISC Cysteine desulfuration (ICYSDS)
   L-Cysteine + IscS sulfur acceptor protein => L-Alanine + IscS with bound sulfur  (cytosol)
   Genes: WP_012675055.1

34. ISC [2Fe-2S] regeneration (I2FE2SR)
   [2Fe-1S] desulfurated iron-sulfur cluster + IscS with bound sulfur + IscU scaffold protein => 4 H+ + IscS sulfur acceptor protein + IscU with bound [2Fe-2S] cluster  (cytosol)
   Genes: WP_012673433.1 and WP_012675055.1

35. ISC [2Fe-2S] Synthesis II (I2FE2SS2)
   FADH2 + 2 Fe2+ + 2 IscS with bound sulfur + IscU with bound [2Fe-2S] cluster => FAD + 6 H+ + 2 IscS sulfur acceptor protein + IscU with two bound [2Fe-2S] clusters  (cytosol)
   Genes: WP_012673433.1 and WP_012675055.1

36. ISC [4Fe-4S] Reduction (I4FE4SR)
   FADH2 + 2 H+ + IscU with two bound [2Fe-2S] clusters => FAD + IscU with bound [4Fe-4S] cluster  (cytosol)
   Genes: WP_012673433.1 and WP_012675055.1

37. ISC [4Fe-4S] Transfer (I4FE4ST)
   4 H+ + IscU with bound [4Fe-4S] cluster => [4Fe-4S] iron-sulfur cluster + IscU scaffold protein  (cytosol)
   Genes: WP_012673433.1 and WP_012675055.1

38. Lipoate synthase (LIPOS)
   [4Fe-4S] iron-sulfur cluster + 2 S-Adenosyl-L-methionine + H+ + NAD+ + Octanoate (protein bound) => [2Fe-2S] iron-sulfur cluster + 2 5'-Deoxyadenosine + 2 Fe2+ + Lipoate (protein bound) + 2 L-Methionine + NADH  (cytosol)
   Genes: WP_012675042.1

39. Biotin synthase (BTS5)
   [2Fe-2S] iron-sulfur cluster + S-Adenosyl-L-methionine + Dethiobiotin => [2Fe-1S] desulfurated iron-sulfur cluster + Biotin + 5'-Deoxyadenosine + H+ + L-Methionine  (cytosol)
   Genes: WP_012673692.1

40. Biotin synthase (BTS3r), EC 2.8.1.6
   Dethiobiotin + 2 Sulfur <=> Biotin + Hydrogen sulfide  (cytosol)
   Genes: WP_012673692.1

41. 5'-deoxyadenosine nuclosidase (5DOAN)
   5'-Deoxyadenosine + H2O => 5'-deoxyribose + Adenine  (cytosol)

42. Ferrochelatase (FCLT), EC 4.99.1.1
   Fe2+ + Protoporphyrin => 2 H+ + Protoheme  (cytosol)
   Genes: WP_012673584.1

43. ISC [2Fe-2S] Transfer (I2FE2ST)
   4 H+ + IscU with bound [2Fe-2S] cluster => [2Fe-2S] iron-sulfur cluster + IscU scaffold protein  (cytosol)
   Genes: WP_012673433.1 and WP_012675055.1

44. MoaD sulfuration (nadh, assumed) (MOADSUx)
   IscS with bound sulfur + MoaD Protein with bound AMP + NADH => AMP + IscS sulfur acceptor protein + MoaD Protein with thiocarboxylate + NAD+  (cytosol)
   Genes: WP_012674372.1 and WP_012675055.1

45. Molybdopterin synthase (MPTS)
   Cyclic pyranopterin monophosphate + Cu2+ + 2 MoaD Protein with thiocarboxylate => 5 H+ + 2 MoaD Protein with carboxylate + Molybdopterin  (cytosol)
   Genes: WP_012673807.1 and WP_012674372.1

46. Molybdopterin synthase sulfurylase (MPTSS)
   ATP + H+ + MoaD Protein with carboxylate => MoaD Protein with bound AMP + Diphosphate  (cytosol)

47. Molybdopterin adenylyltransferase (MPTAT), EC 2.7.7.75
   ATP + H+ + Molybdopterin => Adenylated molybdopterin + Diphosphate  (cytosol)
   Genes: WP_012674445.1

48. Bis-molybdenum cofactor synthase (BMOCOS)
   Molybdenum cofactor + Adenylated molybdopterin => AMP + Bis-molybdenum cofactor + Cu2+  (cytosol)
   Genes: WP_012674591.1

49. Bis-molybdopterin guanine dinucleotide synthase (single GDP) (BMOGDS1)
   Bis-molybdenum cofactor + GTP + H+ => Bis-molybdopterin mono-guanine dinucleotide + Diphosphate  (cytosol)
   Genes: WP_012673507.1 or WP_012674184.1

50. Bis-molybdopterin guanine dinucleotide synthase (BMOGDS2)
   Bis-molybdopterin mono-guanine dinucleotide + GTP + H+ => Bis-molybdopterin guanine dinucleotide + Diphosphate  (cytosol)
   Genes: WP_012673507.1 or WP_012674184.1

51. Molybdenum cofactor synthase (MOCOS)
   2 H+ + Molybdate + Adenylated molybdopterin => AMP + Cu2+ + H2O + Molybdenum cofactor  (cytosol)
   Genes: WP_012674591.1

52. Glutamyl-tRNA synthetase (GLUTRS), EC 6.1.1.24
   ATP + L-Glutamate + TRNA (Glu) => AMP + L-Glutamyl-tRNA(Glu) + Diphosphate  (cytosol)
   Genes: WP_012673951.1

53. Glutamyl-tRNA reductase (GLUTRR), EC 1.2.1.70
   L-Glutamyl-tRNA(Glu) + H+ + NADPH => L-Glutamate 1-semialdehyde + NADP+ + TRNA (Glu)  (cytosol)
   Genes: WP_012673705.1

54. Glutamate-1-semialdehyde aminotransferase (G1SAT), EC 5.4.3.8
   L-Glutamate 1-semialdehyde <=> 5-Amino-4-oxopentanoate  (cytosol)
   Genes: WP_012673760.1

55. Porphobilinogen synthase (PPBNGS), EC 4.2.1.24
   2 5-Amino-4-oxopentanoate => H+ + 2 H2O + Porphobilinogen  (cytosol)
   Genes: WP_012674839.1

56. Hydroxymethylbilane synthase (HMBS), EC 4.3.1.8
   H2O + 4 Porphobilinogen => Hydroxymethylbilane + 4 Ammonium  (cytosol)
   Genes: WP_012675001.1

57. Uroporphyrinogen-III synthase (UPP3S), EC 4.2.1.75
   Hydroxymethylbilane => H2O + Uroporphyrinogen III  (cytosol)
   Genes: WP_012675085.1

58. Uroporphyrinogen decarboxylase (uroporphyrinogen III) (UPPDC1), EC 4.1.1.37
   4 H+ + Uroporphyrinogen III => 4 CO2 + Coproporphyrinogen III  (cytosol)
   Genes: WP_012674327.1

59. Coproporphyrinogen oxidase (O2 required) (CPPPGO), EC 1.3.3.3
   Coproporphyrinogen III + 2 H+ + O2 => 2 CO2 + 2 H2O + Protoporphyrinogen IX  (cytosol)
   Genes: WP_012673973.1

60. Protoporphyrinogen oxidase (aerobic) (PPPGO), EC 1.3.3.4
   1.5 O2 + Protoporphyrinogen IX => 3 H2O + Protoporphyrin  (cytosol)
   Genes: WP_012673795.1 or WP_012674634.1

61. Oxygen Independent coproporphyrinogen-III oxidase (CPPPGO2), EC 1.3.99.22
   2 S-Adenosyl-L-methionine + Coproporphyrinogen III => 2 CO2 + 2 5'-Deoxyadenosine + 2 L-Methionine + Protoporphyrinogen IX  (cytosol)
   Genes: WP_012674071.1

62. O-Phospho-4-hydroxy-L-threonine:2-oxoglutarate aminotransferase (OHPBAT), EC 2.6.1.52
   L-Glutamate + 2-Oxo-3-hydroxy-4-phosphobutanoate <=> 2-Oxoglutarate + O-Phospho-4-hydroxy-L-threonine  (cytosol)

63. Aspartate 1-decarboxylase (ASP1DC), EC 4.1.1.15
   L-Aspartate + H+ => Beta-Alanine + CO2  (cytosol)
   Genes: WP_012674206.1

64. Pantothenate synthase (PANTS), EC 6.3.2.1
   Beta-Alanine + ATP + (R)-Pantoate => AMP + H+ + (R)-Pantothenate + Diphosphate  (cytosol)
   Genes: WP_012673718.1

65. Pantothenate kinase (PNTK), EC 2.7.1.33
   ATP + (R)-Pantothenate => D-4'-Phosphopantothenate + ADP + H+  (cytosol)
   Genes: WP_012673979.1

66. Phosphopantothenate-cysteine ligase (PPNCL2), EC 6.3.2.5
   D-4'-Phosphopantothenate + CTP + L-Cysteine => N-((R)-4-Phosphopantothenoyl)-L-cysteine + CMP + H+ + Diphosphate  (cytosol)
   Genes: WP_012674139.1

67. Phosphopantothenoylcysteine decarboxylase (PPCDC), EC 4.1.1.36
   N-((R)-4-Phosphopantothenoyl)-L-cysteine + H+ => CO2 + Pantetheine 4'-phosphate  (cytosol)
   Genes: WP_012674139.1

68. Pantetheine-phosphate adenylyltransferase (PTPATi), EC 2.7.7.3
   ATP + H+ + Pantetheine 4'-phosphate => Dephospho-CoA + Diphosphate  (cytosol)
   Genes: WP_012675091.1

69. Dephospho-CoA kinase (DPCOAK), EC 2.7.1.24
   ATP + Dephospho-CoA => ADP + CoA + H+  (cytosol)
   Genes: WP_012674424.1

70. L-aspartate oxidase (ASPO3)
   L-Aspartate + Ubiquinone-8 => H+ + Iminoaspartate + Ubiquinol-8  (cytosol)
   Genes: WP_012674594.1

71. Quinolinate synthase (QULNS), EC 2.5.1.72
   Dihydroxyacetone phosphate + Iminoaspartate => 2 H2O + Phosphate + Quinolinate  (cytosol)
   Genes: WP_012675048.1

72. Nicotinate-nucleotide diphosphorylase (carboxylating) (NNDPR), EC 2.4.2.19
   2 H+ + 5-Phospho-alpha-D-ribose 1-diphosphate + Quinolinate => CO2 + Nicotinate D-ribonucleotide + Diphosphate  (cytosol)
   Genes: WP_012674693.1

73. L-aspartate oxidase (ASPO4)
   L-Aspartate + Menaquinone 8 => H+ + Iminoaspartate + Menaquinol 8  (cytosol)
   Genes: WP_012674594.1

74. L-aspartate oxidase (ASPO5), EC 1.5.99
   L-Aspartate + Fumarate => H+ + Iminoaspartate + Succinate  (cytosol)
   Genes: WP_012674594.1

75. L-aspartate oxidase (ASPO6), EC 1.4.3.16
   L-Aspartate + O2 => H+ + Hydrogen peroxide + Iminoaspartate  (cytosol)
   Genes: WP_012674594.1

76. Biotin synthase (BTS4), EC 2.8.1.6
   S-Adenosyl-L-methionine + Dethiobiotin + Sulfur => Biotin + 5'-Deoxyadenosine + H+ + L-Methionine  (cytosol)
   Genes: WP_012673692.1

77. Chorismate pyruvate lyase (CHRPL), EC 4.1.3.40
   Chorismate => 4-Hydroxybenzoate + Pyruvate  (cytosol)

78. Cyclic pyranopterin monophosphate synthase (CPMPS), EC 4.1.99.18
   GTP + H2O => Cyclic pyranopterin monophosphate + Diphosphate  (cytosol)

79. 3,4-Dihydroxy-2-butanone-4-phosphate synthase (DB4PS), EC 4.1.99.12
   D-Ribulose 5-phosphate => 3,4-dihydroxy-2-butanone 4-phosphate + Formate + H+  (cytosol)
   Genes: WP_012674789.1

80. Riboflavin synthase (RBFSa), EC 2.5.1.78
   4-(1-D-Ribitylamino)-5-aminouracil + 3,4-dihydroxy-2-butanone 4-phosphate => 6,7-Dimethyl-8-(1-D-ribityl)lumazine + 2 H2O + Phosphate  (cytosol)
   Genes: WP_012673659.1 or (WP_012673659.1 and WP_012674053.1)

81. Riboflavin synthase (RBFSb), EC 2.5.1.9
   2 6,7-Dimethyl-8-(1-D-ribityl)lumazine => 4-(1-D-Ribitylamino)-5-aminouracil + Riboflavin  (cytosol)
   Genes: WP_012674053.1 or (WP_012673659.1 and WP_012674053.1)

82. Riboflavin kinase (RBFK), EC 2.7.1.26
   ATP + Riboflavin => ADP + FMN + H+  (cytosol)
   Genes: WP_012673990.1

83. FMN adenylyltransferase (FMNAT), EC 2.7.7.2
   ATP + FMN + H+ => FAD + Diphosphate  (cytosol)
   Genes: WP_012673990.1

84. FMN reductase (FMNRx), EC 1.5.1.42
   FMN + H+ + NADH => Reduced FMN + NAD+  (cytosol)
   Genes: WP_012673701.1

85. Erythrose 4-phosphate dehydrogenase (E4PD), EC 1.2.1.72
   D-Erythrose 4-phosphate + H2O + NAD+ <=> 4-Phospho-D-erythronate + 2 H+ + NADH  (cytosol)
   Genes: WP_012674587.1

86. Erythronate 4-phosphate (4per) dehydrogenase (PERD), EC 1.1.1.290
   4-Phospho-D-erythronate + NAD+ <=> H+ + NADH + 2-Oxo-3-hydroxy-4-phosphobutanoate  (cytosol)

87. GDP diphosphokinase (GDPDPK), EC 2.7.6.5
   ATP + GDP => AMP + H+ + Guanosine 3',5'-bis(diphosphate)  (cytosol)
   Genes: WP_012674577.1

88. Guanosine-3',5'-bis(diphosphate) 3'-diphosphatase (PPGPPDP), EC 3.1.7.2
   H2O + Guanosine 3',5'-bis(diphosphate) => GDP + Diphosphate  (cytosol)
   Genes: WP_012675113.1

89. GTP cyclohydrolase I (GTPCI), EC 3.5.4.16
   GTP + H2O => 2-Amino-4-hydroxy-6-(erythro-1,2,3-trihydroxypropyl)dihydropteridine triphosphate + Formate + H+  (cytosol)
   Genes: WP_012673459.1 or WP_012674414.1

90. Dihydroneopterin triphosphate pyrophosphatase (DNTPPA), EC 3.6.1.67
   2-Amino-4-hydroxy-6-(erythro-1,2,3-trihydroxypropyl)dihydropteridine triphosphate + H2O => Dihydroneopterin monophosphate + H+ + Diphosphate  (cytosol)
   Genes: WP_012674434.1 or WP_012674827.1

91. Dihydroneopterin monophosphate dephosphorylase (DNMPPA), EC 3.6.1.-
   Dihydroneopterin monophosphate + H2O => Dihydroneopterin + Phosphate  (cytosol)
   Genes: WP_012674434.1 or WP_012674827.1

92. Dihydroneopterin aldolase reversible (DHNPA2r), EC 4.1.2.25
   Dihydroneopterin <=> 6-hydroxymethyl dihydropterin + Glycolaldehyde  (cytosol)
   Genes: WP_012674127.1

93. 6-hydroxymethyl-dihydropterin pyrophosphokinase (HPPK2), EC 2.7.6.3
   6-hydroxymethyl dihydropterin + ATP => 6-hydroxymethyl-dihydropterin pyrophosphate + AMP + H+  (cytosol)
   Genes: WP_012674813.1

94. GTP cyclohydrolase II (25drapp) (GTPCII2), EC 3.5.4.25
   GTP + 3 H2O => 2,5-Diamino-6-(ribosylamino)-4-(3H)-pyrimidinone 5'-phosphate + Formate + 2 H+ + Diphosphate  (cytosol)
   Genes: WP_012674789.1

95. Diaminohydroxyphosphoribosylaminopryrimidine deaminase (25drapp) (DHPPDA2), EC 3.5.4.26
   2,5-Diamino-6-(ribosylamino)-4-(3H)-pyrimidinone 5'-phosphate + H+ + H2O => 5-Amino-6-(5'-phosphoribosylamino)uracil + Ammonium  (cytosol)
   Genes: WP_012675102.1

96. 5-amino-6-(5-phosphoribosylamino)uracil reductase (APRAUR), EC 1.1.1.193
   5-Amino-6-(5'-phosphoribosylamino)uracil + H+ + NADPH => 5-Amino-6-(5'-phosphoribitylamino)uracil + NADP+  (cytosol)
   Genes: WP_012675102.1

97. Pyrimidine phosphatase (PMDPHT), EC 3.1.3.-
   5-Amino-6-(5'-phosphoribitylamino)uracil + H2O => 4-(1-D-Ribitylamino)-5-aminouracil + Phosphate  (cytosol)

98. GTP diphosphokinase (GTPDPK), EC 2.7.6.5
   ATP + GTP => AMP + Guanosine 3'-diphosphate 5'-triphosphate + H+  (cytosol)
   Genes: WP_012674577.1

99. Guanosine 3'-diphosphate 5'-triphosphate 3'-diphosphatase (GDPTPDP), EC 3.1.7.2
   Guanosine 3'-diphosphate 5'-triphosphate + H2O => GTP + Diphosphate  (cytosol)
   Genes: WP_012675113.1

100. Hydroxyethylthiazole kinase (HETZK), EC 2.7.1.50
   4-Methyl-5-(2-hydroxyethyl)-thiazole + ATP => 4-Methyl-5-(2-phosphoethyl)-thiazole + ADP + H+  (cytosol)

101. Hydroxymethylpyrimidine kinase (ATP) (HMPK1), EC 2.7.1.49
   4-Amino-5-hydroxymethyl-2-methylpyrimidine + ATP => 4-Amino-2-methyl-5-phosphomethylpyrimidine + ADP + H+  (cytosol)
   Genes: WP_012674032.1

102. Phosphomethylpyrimidine kinase (PMPK), EC 2.7.4.7
   4-Amino-2-methyl-5-phosphomethylpyrimidine + ATP => 2-Methyl-4-amino-5-hydroxymethylpyrimidine diphosphate + ADP  (cytosol)
   Genes: WP_012674032.1

103. Lipoyl(octanoyl) transferase (LIPOCT)
   H+ + Octanoyl-ACP (n-C8:0ACP) => Acyl carrier protein + Octanoate (protein bound)  (cytosol)
   Genes: WP_012674902.1

104. 3-methyl-2-oxobutanoate hydroxymethyltransferase (MOHMT), EC 2.1.2.11
   3-Methyl-2-oxobutanoate + H2O + 5,10-Methylenetetrahydrofolate => 2-Dehydropantoate + 5,6,7,8-Tetrahydrofolate  (cytosol)
   Genes: WP_012674461.1

105. 2-dehydropantoate 2-reductase (DPR), EC 1.1.1.169
   2-Dehydropantoate + H+ + NADPH => NADP+ + (R)-Pantoate  (cytosol)
   Genes: WP_012674227.1 or WP_012674932.1

106. NAD diphosphatase (NADDP), EC 3.6.1.9
   H2O + NAD+ => AMP + 2 H+ + NMN  (cytosol)
   Genes: WP_012674431.1

107. Nicotinamide-nucleotide adenylyltransferase (NMNAT), EC 2.7.7.18
   ATP + H+ + NMN => NAD+ + Diphosphate  (cytosol)
   Genes: WP_012673694.1

108. NAD kinase (NADK), EC 2.7.1.23
   ATP + NAD+ => ADP + H+ + NADP+  (cytosol)
   Genes: WP_012674779.1

109. NAD synthase (nh3) (NADS1), EC 6.3.1.5
   ATP + Deamino-NAD+ + Ammonium => AMP + H+ + NAD+ + Diphosphate  (cytosol)
   Genes: WP_012675037.1

110. Nicotinamidase (NNAM), EC 3.5.1.19
   H2O + Nicotinamide => Nicotinate + Ammonium  (cytosol)
   Genes: WP_012674649.1

111. Tyrosine lyase (TYRL), EC 4.1.99.19
   S-Adenosyl-L-methionine + NADPH + L-Tyrosine => P-Cresol + 5'-Deoxyadenosine + Dehydroglycine + H+ + L-Methionine + NADP+  (cytosol)
   Genes: WP_012674292.1

Genes: WP_012673797.1, WP_012674308.1, WP_012673932.1, WP_012674117.1, WP_012674099.1, WP_012673887.1, WP_012675102.1, WP_012674206.1, WP_012674594.1, WP_012674591.1, WP_012673507.1, WP_012674184.1, WP_012673692.1, WP_012673829.1, WP_012673973.1, WP_012674071.1, WP_012674789.1, WP_012673542.1, WP_012674055.1, WP_012675124.1, WP_012674127.1, WP_012673445.1, WP_012674798.1, WP_012673687.1, WP_012675034.1, WP_012674434.1, WP_012674827.1, WP_012674424.1, WP_012674227.1, WP_012674932.1, WP_012673775.1, WP_012673428.1, WP_012674587.1, WP_012673584.1, WP_012673990.1, WP_012673701.1, WP_012673760.1, WP_012674577.1, WP_012675113.1, WP_012673705.1, WP_012673951.1, WP_012673459.1, WP_012674414.1, WP_012675001.1, WP_012674032.1, WP_012674813.1, WP_012673433.1, WP_012675055.1, WP_012674902.1, WP_012675042.1, WP_012674455.1, WP_012674607.1, WP_012674372.1, WP_012674461.1, WP_012674445.1, WP_012673807.1, WP_012674431.1, WP_012674779.1, WP_012675037.1, WP_012673694.1, WP_012674649.1, WP_012674693.1, WP_012673523.1, WP_012674584.1, WP_012673718.1, WP_012674765.1, WP_012673970.1, WP_012673979.1, WP_012674839.1, WP_012674139.1, WP_012673795.1, WP_012674634.1, WP_012675091.1, WP_012675048.1, WP_012673659.1, WP_012674053.1, WP_012673777.1, WP_012673790.1, WP_012674128.1, WP_041675753.1, WP_012674086.1, WP_012674241.1, WP_012674292.1, WP_012674860.1, WP_012675085.1, WP_012674327.1